Organism: Allorhizobium ampelinum S4. Proteins placed by automatic annotation (unreviewed entries).

Sub-pathway: L-cysteine from L-serine
Step 1 of 2: serine O-acetyltransferase (EC 2.3.1.30). Genes: cysE (Avi_2542, B9JX45)
  L-serine + acetyl-CoA = O-acetyl-L-serine + CoA [RHEA:24560]

Pathway: L-cysteine biosynthesis (amino-acid biosynthesis) in Allorhizobium ampelinum S4.
